Organism: Mahella australiensis 50-1 BON, genome GCF_000213255.1 (Clostridia); 22 of 26 orthologous groups of one pathway present.

- AlaS, Alanyl-tRNA synthetase (COG0013; EC 6.1.1.7): MAHAU_RS06715 (WP_013780973.1, 883 aa)
- ArgS, Arginyl-tRNA synthetase (COG0018; EC 6.1.1.19): MAHAU_RS02985 (WP_013780243.1, 565 aa), MAHAU_RS07780 (WP_013781174.1, 449 aa)
- AspS, Aspartyl-tRNA synthetase (COG0173; EC 6.1.1.12): MAHAU_RS04655 (WP_013780562.1, 595 aa)
- CysS, Cysteinyl-tRNA synthetase (COG0215; EC 6.1.1.16): MAHAU_RS07345 (WP_013781092.1, 467 aa)
- GatA, Asp-tRNAAsn/Glu-tRNAGln amidotransferase A subunit or related amidase (COG0154; EC 6.3.5.7): MAHAU_RS04500 (WP_013780538.1, 487 aa)
- GatB, Asp-tRNAAsn/Glu-tRNAGln amidotransferase B subunit (COG0064): MAHAU_RS04505 (WP_013780539.1, 475 aa)
- GatC, Asp-tRNAAsn/Glu-tRNAGln amidotransferase C subunit (COG0721): MAHAU_RS04495 (WP_041644339.1, 95 aa)
- GlyS, Glycyl-tRNA synthetase beta subunit (COG0751; EC 6.1.1.14): MAHAU_RS01375 (WP_013779932.1, 688 aa)
- GlyQ, Glycyl-tRNA synthetase alpha subunit (COG0752; EC 6.1.1.14): MAHAU_RS01370 (WP_013779931.1, 293 aa)
- HisS, Histidyl-tRNA synthetase (COG0124; EC 6.1.1.21): MAHAU_RS01280 (WP_013779913.1, 394 aa), MAHAU_RS04650 (WP_013780561.1, 420 aa)
- IleS, Isoleucyl-tRNA synthetase (COG0060; EC 6.1.1.5): MAHAU_RS06705 (WP_013780971.1, 924 aa)
- LeuS, Leucyl-tRNA synthetase (COG0495; EC 6.1.1.4): MAHAU_RS08515 (WP_013781322.1, 824 aa)
- LysU, Lysyl-tRNA synthetase (class II) (COG1190; EC 6.1.1.6): MAHAU_RS08220 (WP_013781264.1, 497 aa)
- MetG, Methionyl-tRNA synthetase (COG0143; EC 6.1.1.10): MAHAU_RS02590 (WP_083809820.1, 530 aa)
- PheS, Phenylalanyl-tRNA synthetase alpha subunit (COG0016; EC 6.1.1.20): MAHAU_RS08595 (WP_041644501.1, 339 aa)
- PheT, Phenylalanyl-tRNA synthetase beta subunit (COG0072; EC 6.1.1.20): MAHAU_RS08590 (WP_013781337.1, 795 aa)
- ProS, Prolyl-tRNA synthetase (COG0442; EC 6.1.1.15): MAHAU_RS13520 (WP_013782285.1, 569 aa)
- SerS, Seryl-tRNA synthetase (COG0172; EC 6.1.1.11): MAHAU_RS01090 (WP_013779877.1, 424 aa)
- TrpS, Tryptophanyl-tRNA synthetase (COG0180; EC 6.1.1.2): MAHAU_RS07220 (WP_013781068.1, 327 aa)
- TyrS, Tyrosyl-tRNA synthetase (COG0162; EC 6.1.1.1): MAHAU_RS05805 (WP_013780793.1, 404 aa)
- ThrS, Threonyl-tRNA synthetase (COG0441; EC 6.1.1.3): MAHAU_RS02990 (WP_041644291.1, 636 aa), MAHAU_RS11800 (WP_013781955.1, 495 aa)
- ValS, Valyl-tRNA synthetase (COG0525; EC 6.1.1.9): MAHAU_RS08395 (WP_013781299.1, 877 aa)
Not found in this genome: AsnS (COG0017), GRS1 (COG0423), LysS (COG1384), SepRS (COG2024)

Pathway or system: Aminoacyl-tRNA synthetases.
